EMBL GEMs Devosia riboflavina IFO13584: Glycerolipid metabolism
Organism: Devosia riboflavina IFO13584
3 reactions and 4 genes.
The model file names no subsystems; reactions are grouped by the subsystem or pathway that their identifiers have in BiGG, VMH, KEGG or MetaCyc, so a group may be only a fragment of its pathway.

reaction | equation | compartment | EC | gene rule | PMID
Alcohol dehydrogenase  glycerol  NADP | D-Glyceraldehyde + H+ + NADPH → Glycerol + NADP+ | cytosol | 1.1.1.72 | WP_035078212.1 or WP_035081410.1 | -
Dihydroxyacetone kinase | ATP + Dihydroxyacetone → ADP + Dihydroxyacetone phosphate + H+ | cytosol | 2.7.1.29 | WP_035081407.1 | -
D-Glyceraldehyde dehydrogenase | D-Glyceraldehyde + H2O + NAD+ → (R)-Glycerate + 2 H+ + NADH | cytosol | 1.2.1.3 | WP_035082844.1 | -